A KEGG organism pathway
Organism: Bacillus mojavensis (Prokaryotes > Bacteria > Bacilli > Bacillus)
Derived from the reference map by orthology, which does not show that the pathway is active here.

## Reaction sequence 1
(1) Acetyl-[acyl-carrier protein] + Malonyl-[acyl-carrier protein] => Acetoacetyl-[acp]. Acetyl-[acyl-carrier protein] + Malonyl-[acyl-carrier protein] <=> Acetoacetyl-[acp] + CO2 + Acyl-carrier protein (R04355, EC 2.3.1.179). Catalysed by 3-oxoacyl-[acyl-carrier-protein] synthase II: pksR (HC660_11910).
(2) Acetoacetyl-[acp] <=> (3R)-3-Hydroxybutanoyl-[acyl-carrier protein]. (3R)-3-Hydroxybutanoyl-[acyl-carrier protein] + NADP+ <=> Acetoacetyl-[acp] + NADPH + H+ (R04533, EC 1.1.1.100). Catalysed by 3-oxoacyl-[acyl-carrier protein] reductase: yjdA (HC660_16550), efpI (HC660_17510), yoxD (HC660_19090), ytkK (HC660_28090), yusS (HC660_31730), yvaG (HC660_32460).
(3) (3R)-3-Hydroxybutanoyl-[acyl-carrier protein] <=> But-2-enoyl-[acyl-carrier protein]. (3R)-3-Hydroxybutanoyl-[acyl-carrier protein] <=> But-2-enoyl-[acyl-carrier protein] + H2O (R04428, EC 4.2.1.59). Catalysed by 3-hydroxyacyl-[acyl-carrier-protein] dehydratase: ycsD (HC660_04450), fabZ (HC660_35340).
(4) But-2-enoyl-[acyl-carrier protein] <=> Butyryl-[acp]. Butyryl-[acp] + NAD+ <=> But-2-enoyl-[acyl-carrier protein] + NADH + H+ (R04429, EC 1.3.1.9). Catalysed by enoyl-[acyl-carrier protein] reductase I: fabI (HC660_12300). Alternatively: Butyryl-[acp] + NADP+ <=> But-2-enoyl-[acyl-carrier protein] + NADPH + H+ (R04430, EC 1.3.1.10, 1.3.1.104). Catalysed by enoyl-[acyl-carrier protein] reductase I: fabI; enoyl-[acyl-carrier protein] reductase III: fabL (HC660_08980).
(5) Butyryl-[acp] + Malonyl-[acyl-carrier protein] => 3-Oxohexanoyl-[acp]. Butyryl-[acp] + Malonyl-[acyl-carrier protein] <=> 3-Oxohexanoyl-[acp] + CO2 + Acyl-carrier protein (R04952, EC 2.3.1.179). Catalysed by 3-oxoacyl-[acyl-carrier-protein] synthase II: pksR.
(6) 3-Oxohexanoyl-[acp] <=> (3R)-3-Hydroxyhexanoyl-[acyl-carrier protein]. (3R)-3-Hydroxyhexanoyl-[acyl-carrier protein] + NADP+ <=> 3-Oxohexanoyl-[acp] + NADPH + H+ (R04953, EC 1.1.1.100). Catalysed by 3-oxoacyl-[acyl-carrier protein] reductase: yjdA, efpI, yoxD, ytkK, yusS, yvaG.
(7) (3R)-3-Hydroxyhexanoyl-[acyl-carrier protein] <=> trans-Hex-2-enoyl-[acp]. (3R)-3-Hydroxyhexanoyl-[acyl-carrier protein] <=> trans-Hex-2-enoyl-[acp] + H2O (R04954, EC 4.2.1.59). Catalysed by 3-hydroxyacyl-[acyl-carrier-protein] dehydratase: ycsD, fabZ.
(8) trans-Hex-2-enoyl-[acp] <=> Hexanoyl-[acp]. Hexanoyl-[acp] + NAD+ <=> trans-Hex-2-enoyl-[acp] + NADH + H+ (R04955, EC 1.3.1.9). Catalysed by enoyl-[acyl-carrier protein] reductase I: fabI. Alternatively: Hexanoyl-[acp] + NADP+ <=> trans-Hex-2-enoyl-[acp] + NADPH + H+ (R04956, EC 1.3.1.10, 1.3.1.104). Catalysed by enoyl-[acyl-carrier protein] reductase I: fabI; enoyl-[acyl-carrier protein] reductase III: fabL.
(9) Hexanoyl-[acp] + Malonyl-[acyl-carrier protein] => 3-Oxooctanoyl-[acp]. Hexanoyl-[acp] + Malonyl-[acyl-carrier protein] <=> 3-Oxooctanoyl-[acp] + CO2 + Acyl-carrier protein (R04957, EC 2.3.1.179). Catalysed by 3-oxoacyl-[acyl-carrier-protein] synthase II: pksR.
(10) 3-Oxooctanoyl-[acp] <=> (3R)-3-Hydroxyoctanoyl-[acyl-carrier protein]. (3R)-3-Hydroxyoctanoyl-[acyl-carrier protein] + NADP+ <=> 3-Oxooctanoyl-[acp] + NADPH + H+ (R04536, EC 1.1.1.100). Catalysed by 3-oxoacyl-[acyl-carrier protein] reductase: yjdA, efpI, yoxD, ytkK, yusS, yvaG.
(11) (3R)-3-Hydroxyoctanoyl-[acyl-carrier protein] <=> trans-Oct-2-enoyl-[acp]. (3R)-3-Hydroxyoctanoyl-[acyl-carrier protein] <=> trans-Oct-2-enoyl-[acp] + H2O (R04537, EC 4.2.1.59). Catalysed by 3-hydroxyacyl-[acyl-carrier-protein] dehydratase: ycsD, fabZ.
(12) trans-Oct-2-enoyl-[acp] <=> Octanoyl-[acp]. Octanoyl-[acp] + NAD+ <=> trans-Oct-2-enoyl-[acp] + NADH + H+ (R04958, EC 1.3.1.9). Catalysed by enoyl-[acyl-carrier protein] reductase I: fabI. Alternatively: Octanoyl-[acp] + NADP+ <=> trans-Oct-2-enoyl-[acp] + NADPH + H+ (R04959, EC 1.3.1.10, 1.3.1.104). Catalysed by enoyl-[acyl-carrier protein] reductase I: fabI; enoyl-[acyl-carrier protein] reductase III: fabL.
(13) Octanoyl-[acp] + Malonyl-[acyl-carrier protein] => 3-Oxodecanoyl-[acp]. Octanoyl-[acp] + Malonyl-[acyl-carrier protein] <=> 3-Oxodecanoyl-[acp] + CO2 + Acyl-carrier protein (R04960, EC 2.3.1.179). Catalysed by 3-oxoacyl-[acyl-carrier-protein] synthase II: pksR.
(14) 3-Oxodecanoyl-[acp] <=> (3R)-3-Hydroxydecanoyl-[acyl-carrier protein]. (3R)-3-Hydroxydecanoyl-[acyl-carrier protein] + NADP+ <=> 3-Oxodecanoyl-[acp] + NADPH (R04534, EC 1.1.1.100). Catalysed by 3-oxoacyl-[acyl-carrier protein] reductase: yjdA, efpI, yoxD, ytkK, yusS, yvaG.
(15) (3R)-3-Hydroxydecanoyl-[acyl-carrier protein] <=> trans-Dec-2-enoyl-[acp]. (3R)-3-Hydroxydecanoyl-[acyl-carrier protein] <=> trans-Dec-2-enoyl-[acp] + H2O (R04535, EC 4.2.1.59). Catalysed by 3-hydroxyacyl-[acyl-carrier-protein] dehydratase: ycsD, fabZ.
(16) trans-Dec-2-enoyl-[acp] <=> Decanoyl-[acp]. Decanoyl-[acp] + NAD+ <=> trans-Dec-2-enoyl-[acp] + NADH + H+ (R04961, EC 1.3.1.9). Catalysed by enoyl-[acyl-carrier protein] reductase I: fabI. Alternatively: Decanoyl-[acp] + NADP+ <=> trans-Dec-2-enoyl-[acp] + NADPH + H+ (R04962, EC 1.3.1.10, 1.3.1.104). Catalysed by enoyl-[acyl-carrier protein] reductase I: fabI; enoyl-[acyl-carrier protein] reductase III: fabL.
(17) Decanoyl-[acp] + Malonyl-[acyl-carrier protein] => 3-Oxododecanoyl-[acp]. Decanoyl-[acp] + Malonyl-[acyl-carrier protein] <=> 3-Oxododecanoyl-[acp] + CO2 + Acyl-carrier protein (R04963, EC 2.3.1.179). Catalysed by 3-oxoacyl-[acyl-carrier-protein] synthase II: pksR.
(18) 3-Oxododecanoyl-[acp] <=> (3R)-3-Hydroxydodecanoyl-[acyl-carrier protein]. (3R)-3-Hydroxydodecanoyl-[acyl-carrier protein] + NADP+ <=> 3-Oxododecanoyl-[acp] + NADPH + H+ (R04964, EC 1.1.1.100). Catalysed by 3-oxoacyl-[acyl-carrier protein] reductase: yjdA, efpI, yoxD, ytkK, yusS, yvaG.
(19) (3R)-3-Hydroxydodecanoyl-[acyl-carrier protein] <=> trans-Dodec-2-enoyl-[acp]. (3R)-3-Hydroxydodecanoyl-[acyl-carrier protein] <=> trans-Dodec-2-enoyl-[acp] + H2O (R04965, EC 4.2.1.59). Catalysed by 3-hydroxyacyl-[acyl-carrier-protein] dehydratase: ycsD, fabZ.
(20) trans-Dodec-2-enoyl-[acp] <=> Dodecanoyl-[acyl-carrier protein]. Dodecanoyl-[acyl-carrier protein] + NAD+ <=> trans-Dodec-2-enoyl-[acp] + NADH + H+ (R04724, EC 1.3.1.9). Catalysed by enoyl-[acyl-carrier protein] reductase I: fabI. Alternatively: Dodecanoyl-[acyl-carrier protein] + NADP+ <=> trans-Dodec-2-enoyl-[acp] + NADPH + H+ (R04725, EC 1.3.1.10, 1.3.1.104). Catalysed by enoyl-[acyl-carrier protein] reductase I: fabI; enoyl-[acyl-carrier protein] reductase III: fabL.
(21) Dodecanoyl-[acyl-carrier protein] + Malonyl-[acyl-carrier protein] => 3-Oxotetradecanoyl-[acp]. Dodecanoyl-[acyl-carrier protein] + Malonyl-[acyl-carrier protein] <=> 3-Oxotetradecanoyl-[acp] + CO2 + Acyl-carrier protein (R04726, EC 2.3.1.179). Catalysed by 3-oxoacyl-[acyl-carrier-protein] synthase II: pksR.
(22) 3-Oxotetradecanoyl-[acp] <=> (3R)-3-Hydroxytetradecanoyl-[acyl-carrier protein]. (3R)-3-Hydroxytetradecanoyl-[acyl-carrier protein] + NADP+ <=> 3-Oxotetradecanoyl-[acp] + NADPH + H+ (R04566, EC 1.1.1.100). Catalysed by 3-oxoacyl-[acyl-carrier protein] reductase: yjdA, efpI, yoxD, ytkK, yusS, yvaG.
(23) (3R)-3-Hydroxytetradecanoyl-[acyl-carrier protein] <=> trans-Tetradec-2-enoyl-[acp]. (3R)-3-Hydroxytetradecanoyl-[acyl-carrier protein] <=> trans-Tetradec-2-enoyl-[acp] + H2O (R04568, EC 4.2.1.59). Catalysed by 3-hydroxyacyl-[acyl-carrier-protein] dehydratase: ycsD, fabZ.
(24) trans-Tetradec-2-enoyl-[acp] <=> Tetradecanoyl-[acp]. Tetradecanoyl-[acp] + NAD+ <=> trans-Tetradec-2-enoyl-[acp] + NADH + H+ (R04966, EC 1.3.1.9). Catalysed by enoyl-[acyl-carrier protein] reductase I: fabI. Alternatively: Tetradecanoyl-[acp] + NADP+ <=> trans-Tetradec-2-enoyl-[acp] + NADPH + H+ (R04967, EC 1.3.1.10, 1.3.1.104). Catalysed by enoyl-[acyl-carrier protein] reductase I: fabI; enoyl-[acyl-carrier protein] reductase III: fabL.
(25) Tetradecanoyl-[acp] + Malonyl-[acyl-carrier protein] => 3-Oxohexadecanoyl-[acp]. Tetradecanoyl-[acp] + Malonyl-[acyl-carrier protein] <=> 3-Oxohexadecanoyl-[acp] + CO2 + Acyl-carrier protein (R04968, EC 2.3.1.179). Catalysed by 3-oxoacyl-[acyl-carrier-protein] synthase II: pksR.
(26) 3-Oxohexadecanoyl-[acp] <=> (3R)-3-Hydroxypalmitoyl-[acyl-carrier protein]. (3R)-3-Hydroxypalmitoyl-[acyl-carrier protein] + NADP+ <=> 3-Oxohexadecanoyl-[acp] + NADPH + H+ (R04543, EC 1.1.1.100). Catalysed by 3-oxoacyl-[acyl-carrier protein] reductase: yjdA, efpI, yoxD, ytkK, yusS, yvaG.
(27) (3R)-3-Hydroxypalmitoyl-[acyl-carrier protein] <=> trans-Hexadec-2-enoyl-[acp]. (3R)-3-Hydroxypalmitoyl-[acyl-carrier protein] <=> trans-Hexadec-2-enoyl-[acp] + H2O (R04544, EC 4.2.1.59). Catalysed by 3-hydroxyacyl-[acyl-carrier-protein] dehydratase: ycsD, fabZ.
(28) trans-Hexadec-2-enoyl-[acp] <=> Hexadecanoyl-[acp]. Hexadecanoyl-[acp] + NAD+ <=> trans-Hexadec-2-enoyl-[acp] + NADH + H+ (R04969, EC 1.3.1.9). Catalysed by enoyl-[acyl-carrier protein] reductase I: fabI. Alternatively: Hexadecanoyl-[acp] + NADP+ <=> trans-Hexadec-2-enoyl-[acp] + NADPH + H+ (R04970, EC 1.3.1.10, 1.3.1.104). Catalysed by enoyl-[acyl-carrier protein] reductase I: fabI; enoyl-[acyl-carrier protein] reductase III: fabL.

## Reaction sequence 2 (genes listed for only part of it)
(1) Acetyl-CoA <=> Malonyl-CoA. ATP + Acetyl-CoA + HCO3- <=> ADP + Orthophosphate + Malonyl-CoA (R00742, EC 6.4.1.2). Catalysed by acetyl-CoA carboxylase, biotin carboxylase subunit: ldeHA (HC660_18800), accC (HC660_23140); acetyl-CoA carboxylase carboxyl transferase subunit alpha: accA (HC660_27980); acetyl-CoA carboxylase carboxyl transferase subunit beta: accD (HC660_27990); acetyl-CoA carboxylase biotin carboxyl carrier protein: lgeHB (HC660_18790), accB (HC660_23150).
(2) Malonyl-CoA => Malonyl-[acyl-carrier protein]. Malonyl-CoA + Acyl-carrier protein <=> CoA + Malonyl-[acyl-carrier protein] (R01626, EC 2.3.1.39). Catalysed by [acyl-carrier-protein] S-malonyltransferase: HC660_16540.
(3) From the substrate of step 1: Acetyl-CoA => Acetyl-[acyl-carrier protein]. Reaction R01624. No gene is listed for this step.
(4) Acetyl-[acyl-carrier protein] + Malonyl-[acyl-carrier protein] => Acetoacetyl-[acp]. Reaction R04355 (pksR), as in step 1 of reaction sequence 1.
  Alternative to steps 3-4: Acetyl-CoA + Malonyl-[acyl-carrier protein] => Acetoacetyl-[acp]. Acetyl-CoA + Malonyl-[acyl-carrier protein] <=> Acetoacetyl-[acp] + CoA + CO2 (R10707, EC 2.3.1.180). Catalysed by 3-oxoacyl-[acyl-carrier-protein] synthase III: fabHB (HC660_10740), fabHA (HC660_11900).

## Further reactions
  Hexadecanoic acid => Palmitoyl-CoA. ATP + Hexadecanoic acid + CoA <=> AMP + Palmitoyl-CoA + Diphosphate (R01280, EC 6.2.1.3). Catalysed by long-chain-fatty-acid---CoA ligase: ydaB (HC660_04600), lcfB (HC660_10830), yhfT (HC660_10920), lcfA (HC660_27330).
  Acyl-[acyl-carrier protein] + Malonyl-[acyl-carrier protein] => 3-Oxoacyl-[acyl-carrier protein]. Acyl-[acyl-carrier protein] + Malonyl-[acyl-carrier protein] <=> 3-Oxoacyl-[acyl-carrier protein] + CO2 + Acyl-carrier protein (R02768, EC 2.3.1.179). Catalysed by 3-oxoacyl-[acyl-carrier-protein] synthase II: pksR.
  3-Oxoacyl-[acyl-carrier protein] <=> (3R)-3-Hydroxyacyl-[acyl-carrier protein]. (3R)-3-Hydroxyacyl-[acyl-carrier protein] + NADP+ <=> 3-Oxoacyl-[acyl-carrier protein] + NADPH + H+ (R02767, EC 1.1.1.100). Catalysed by 3-oxoacyl-[acyl-carrier protein] reductase: yjdA, efpI, yoxD, ytkK, yusS, yvaG.
  (3R)-3-Hydroxyacyl-[acyl-carrier protein] <=> trans-2,3-Dehydroacyl-[acyl-carrier protein]. (3R)-3-Hydroxyacyl-[acyl-carrier protein] <=> trans-2,3-Dehydroacyl-[acyl-carrier protein] + H2O (R10208, EC 4.2.1.59). Catalysed by 3-hydroxyacyl-[acyl-carrier-protein] dehydratase: ycsD, fabZ.
  trans-2,3-Dehydroacyl-[acyl-carrier protein] <=> Acyl-[acyl-carrier protein]. Acyl-[acyl-carrier protein] + NAD+ <=> trans-2,3-Dehydroacyl-[acyl-carrier protein] + NADH + H+ (R01403, EC 1.3.1.9). Catalysed by enoyl-[acyl-carrier protein] reductase I: fabI.
  trans-2,3-Dehydroacyl-[acyl-carrier protein] <=> Acyl-[acyl-carrier protein]. Acyl-[acyl-carrier protein] + NADP+ <=> trans-2,3-Dehydroacyl-[acyl-carrier protein] + NADPH + H+ (R01404, EC 1.3.1.10, 1.3.1.104). Catalysed by enoyl-[acyl-carrier protein] reductase I: fabI; enoyl-[acyl-carrier protein] reductase III: fabL.
  Hexadecanoyl-[acp] + Malonyl-[acyl-carrier protein] => 3-Oxostearoyl-[acp]. Hexadecanoyl-[acp] + Malonyl-[acyl-carrier protein] <=> 3-Oxostearoyl-[acp] + Acyl-carrier protein + CO2 (R07762, EC 2.3.1.179). Catalysed by 3-oxoacyl-[acyl-carrier-protein] synthase II: pksR.
  3-Oxostearoyl-[acp] <=> (3R)-3-Hydroxyoctadecanoyl-[acyl-carrier protein]. 3-Oxostearoyl-[acp] + NADPH + H+ <=> (3R)-3-Hydroxyoctadecanoyl-[acyl-carrier protein] + NADP+ (R07763, EC 1.1.1.100). Catalysed by 3-oxoacyl-[acyl-carrier protein] reductase: yjdA, efpI, yoxD, ytkK, yusS, yvaG.
  (3R)-3-Hydroxyoctadecanoyl-[acyl-carrier protein] <=> (2E)-Octadecenoyl-[acp]. (3R)-3-Hydroxyoctadecanoyl-[acyl-carrier protein] <=> (2E)-Octadecenoyl-[acp] + H2O (R07764, EC 2.3.1.-, 4.2.1.-). Catalysed by 3-hydroxyacyl-[acyl-carrier-protein] dehydratase: ycsD, fabZ.
  (2E)-Octadecenoyl-[acp] <=> Octadecanoyl-[acyl-carrier protein]. (2E)-Octadecenoyl-[acp] + NADH + H+ <=> Octadecanoyl-[acyl-carrier protein] + NAD+ (R07765, EC 1.3.1.9). Catalysed by enoyl-[acyl-carrier protein] reductase I: fabI.
  Long-chain fatty acid => Long-chain acyl-CoA. ATP + Long-chain fatty acid + CoA <=> AMP + Diphosphate + Long-chain acyl-CoA (R00390, EC 6.2.1.3). Catalysed by long-chain-fatty-acid---CoA ligase: ydaB, lcfB, yhfT, lcfA.

## Other genes on the map
  acpA (HC660_16560): Acyl carrier protein [K02078]

The pathway described above: Fatty acid biosynthesis - Bacillus mojavensis
KEGG pathway bmoj00061
Class: Metabolism > Lipid metabolism

## Modules complete in this genome
  beta-Oxidation, acyl-CoA synthesis (M00086)
  Fatty acid biosynthesis, initiation (M00082)
  Fatty acid biosynthesis, elongation (M00083)
